Pathway: Base excision repair - Caldimicrobium thiodismutans
KEGG pathway cthi03410
Organism: Caldimicrobium thiodismutans (Prokaryotes > Bacteria > Thermodesulfobacteriota > Caldimicrobium)
Derived from the reference map by orthology, which does not show that the pathway is active here.
Class: Genetic Information Processing > Replication and repair

Base excision repair (BER) is the predominant DNA damage repair pathway for the processing of small base lesions, derived from oxidation and alkylation damages. BER is normally defined as DNA repair initiated by lesion-specific DNA glycosylases and completed by either of the two sub-pathways: short-patch BER where only one nucleotide is replaced and long-patch BER where 2-13 nucleotides are replaced. Each sub-pathway of BER relies on the formation of protein complexes that assemble at the site of the DNA lesion and facilitate repair in a coordinated fashion. This process of complex formation appears to provide an increase in specificity and efficiency to the BER pathway, thereby facilitating the maintenance of genome integrity by preventing the accumulation of highly toxic repair intermediates.

## Genes
* THC_0329: endonuclease III [K10773; EC 3.2.2.-, 4.2.99.18]
* THC_1135: formamidopyrimidine-DNA glycosylase [K10563; EC 3.2.2.23, 4.2.99.18]
* THC_1625: hypothetical protein [K21929; EC 3.2.2.27]
* THC_0269: exodeoxyribonuclease III [K01142; EC 3.1.11.2]
* THC_1783: DNA polymerase I [K02335; EC 2.7.7.7]
* THC_1569: single-stranded-DNA-specific exonuclease RecJ [K07462; EC 3.1.-.-]
* THC_0040: NAD-dependent DNA ligase LigA [K01972; EC 6.5.1.2]
